Organism: Marchantia polymorpha
Source: MapMan bin assignment (PLAZA 5.0)

Genes assigned to this bin (1):
- Mapoly0032s0043

MapMan bin: RNA processing > RNA surveillance > exosome complex > EXO9 core complex > component RRP42
Identifier: 16.4.1.1.3
Parent bin: RNA processing > RNA surveillance > exosome complex > EXO9 core complex
